AMP biosynthesis via salvage pathway in Acinetobacter baumannii

Class: Purine metabolism. Proteins placed by automatic annotation (unreviewed entries).

Sub-pathway: AMP from ADP
Step 1 of 1: adenylate kinase (EC 2.7.4.3). Genes: adk (ABUW_2873, V5VFN0)
  AMP + ATP = 2 ADP [RHEA:12973]
